Sucrose metabolism in Defluviitalea raffinosedens

Class: Glycan biosynthesis. Proteins placed by automatic annotation (unreviewed entries).

Other members. Genes: GND95_10530 (A0A7C8HFZ4), GND95_09865 (A0A7C8HHH2)
